UDP-N-acetyl-D-glucosamine biosynthesis II

Organism: Sorghum bicolor
Source: SorghumBicolorCyc table of 20230103 (computationally predicted pathway/genome database)

Reaction steps:
1. D-glucopyranose + ATP => D-glucopyranose 6-phosphate + ADP + H+ (EC 2.7.1.1, 2.7.1.2; GLUCOKIN-RXN)
   enzyme: glucokinase, encoded by Sobic.003G280400
2. α-D-glucose 6-phosphate <=> β-D-fructofuranose 6-phosphate (EC 5.3.1.9; PGLUCISOM-RXN)
   enzyme: glucose-6-phosphate isomerase, encoded by Sobic.001G071800, Sobic.002G230600
3. L-glutamine + β-D-fructofuranose 6-phosphate <=> L-glutamate + D-glucosamine 6-phosphate (EC 2.6.1.16; L-GLN-FRUCT-6-P-AMINOTRANS-RXN)
   enzyme: L-glutamine—D-fructose-6-phosphate aminotransferase, encoded by Sobic.008G016900
4. D-glucosamine 6-phosphate + acetyl-CoA => N-acetyl-D-glucosamine 6-phosphate + H+ + coenzyme A (EC 2.3.1.4; GLUCOSAMINEPNACETYLTRANS-RXN)
   enzyme: glucosamine-6-phosphate acetyltransferase, encoded by Sobic.004G259800, Sobic.002G246800
5. N-acetyl-D-glucosamine 6-phosphate => N-acetyl-α-D-glucosamine 1-phosphate (EC 5.4.2.3; PHOSACETYLGLUCOSAMINEMUT-RXN)
   enzyme: phosphoacetylglucosamine mutase, encoded by Sobic.003G017400
6. UTP + N-acetyl-α-D-glucosamine 1-phosphate + H+ => UDP-N-acetyl-α-D-glucosamine + diphosphate (EC 2.7.7.23; NAG1P-URIDYLTRANS-RXN)
   enzyme: N-acetylglucosamine-1-phosphate uridyltransferase, encoded by Sobic.007G075500, Sobic.006G213100
   enzyme: UDP-N-acetylglucosamine diphosphorylase, encoded by Sobic.010G251200

Genes (10): Sobic.003G280400, Sobic.001G071800, Sobic.002G230600, Sobic.008G016900, Sobic.004G259800, Sobic.002G246800, Sobic.003G017400, Sobic.007G075500, Sobic.006G213100, Sobic.010G251200

Identifier: UDPNACETYLGALSYN-PWY
Synonyms: UDP-N-acetylgalactosamine biosynthesis; hexosamine biosynthetic pathway
Pathway class: UDP-N-acetyl-D-glucosamine Biosynthesis
Evidence in the reference record: computational

Summary (from the reference record of this pathway):
General Information: UDP-N-acetyl-α-D-glucosamine (UDP-GlcNAc) plays an important role in protein and lipid glycosylation in eukaryotes. The glycans on cell surface glycoproteins are instrumental for cell-cell or cell-matrix interactions, although their exact function is poorly understood [PMID 8278542]. Asn (N)-linked glycans (N-glycans) are components of most membrane-associated and secreted proteins in eukaryotic cells. N-glycans are assembled by the initial step of the transfer of a synthesized dolichol-linked oligosaccharide precursor en bloc to a nascent polypeptide chain in the endoplasmic reticulum (see dolichyl-diphosphooligosaccharide biosynthesis) [PMID 17138701]. UDP-GlcNAc also involves the generation of glycosylphosphatidylinositol linkers for anchoring a variety of cell surface molecules to the plasma membrane. Glycosylphosphatidylinositol assembly initiates with the transfer of GlcNAc from UDP-GlcNAc to an L-1-phosphatidyl-inositol (see reaction an L-1-phosphatidyl-inositol + UDP-N-acetyl-α-D-glucosamine = a 6-(N-acetyl-α-D-glucosaminyl)-1-phosphatidyl-1D-myo-inositol + UDP + H+) [PMID 15772281], which is catalyzed by O-linked N-acetylglucosamine transferases (OGTs). OGT activity is required during gametogenesis and embryogenesis [PMID 12136030]. Generation of UDP-GlcNAc is possible by both de novo synthesis (this pathway) and salvage pathways, and the respective enzymes have been identified. In Arabidopsis, enzymes have been predicted to catalyze all the steps of this pathway, but their catalytic activities remain to be ascertained.
